L-phenylalanine degradation in Rhizobium pisi

Class: Amino-acid degradation. Proteins placed by automatic annotation (unreviewed entries).

Sub-pathway: acetoacetate and fumarate from L-phenylalanine
Step 1 of 6: phenylalanine 4-monooxygenase (EC 1.14.16.1). Genes: FHS26_001928 (A0A3R9C9R7)
  (6R)-L-erythro-5,6,7,8-tetrahydrobiopterin + L-phenylalanine + O2 = (4aS,6R)-4a-hydroxy-L-erythro-5,6,7,8-tetrahydrobiopterin + L-tyrosine [RHEA:20273]
Step 4 of 6: homogentisate 1,2-dioxygenase (EC 1.13.11.5). Genes: hmgA (FHS26_001924, A0A427N2Q2)
  homogentisate + O2 = 4-maleylacetoacetate + H(+) [RHEA:15449]

Not placed at a step:
Other members. Genes: FHS26_006719 (A0A3R9GT28)
